# Tmem86b
Organism: Mus musculus (translated from human by orthology)
Identifier: Q497J1
Protein name: Lysoplasmalogenase TMEM86B

Regulation collected from pathway and interaction resources:
Binding partners, no direction known: Bcl2l13 [HuRI, IntAct; PMID 25416956, 32296183]